Pathway: Melanogenesis - Falco cherrug (Saker falcon)
KEGG pathway fch04916
Organism: Falco cherrug (Saker falcon) (Eukaryotes > Animals > Birds > Falconiformes)
Genes are placed on KEGG's reference pathway by orthology. The organism may not use every step.
Class: Organismal Systems > Endocrine system

## Interactions and regulation (reference wiring, genes placed by orthology)
- GNAS activates ADCY1 group (ADCY1, ADCY2, ADCY3, ADCY5, ADCY6, ADCY7, ADCY8, ADCY9).
- WNT2B group (WNT2B, WNT2, WNT3, WNT3A, WNT4, WNT5A, WNT5B, WNT6, WNT7A, WNT7B, WNT8B, WNT8A, WNT9B, WNT9A, WNT10A, WNT11, WNT16, WNT1, 102056989 [WNT4], 102047808 [WNT11]) activates FZD2 group (FZD2, FZD3, FZD4, FZD8, FZD5, FZD6, FZD7, FZD1, FZD9, FZD10) by phosphorylation.
- FZD2 group activates GNAO1/102046812 [GNAQ] by phosphorylation.
- GNAO1/102046812 [GNAQ] activates DVL3/DVL1 by phosphorylation.
- DVL3/DVL1 inhibits GSK3B.
- GSK3B inhibits CTNNB1 by phosphorylation.
- CTNNB1 activates TCF7 group (TCF7, TCF7L1, TCF7L2, LEF1).
- TCF7 group induces expression of MITF.
- PRKACB activates the complex of CREBBP/EP300 + CREB1 group (CREB1, CREB3L2, CREB3L1, CREB3L3, CREB3) by phosphorylation.
- The complex of CREBBP/EP300 + CREB1 group induces expression of MITF.
- KITLG activates KIT.
- KIT activates HRAS/KRAS/NRAS.
- HRAS/KRAS/NRAS activates RAF1.
- RAF1 activates MAP2K1/MAP2K2 by phosphorylation.
- MAP2K1/MAP2K2 activates MAPK1 by phosphorylation.
- MAPK1 activates MITF by phosphorylation.
- MITF induces expression of TYR, TYRP1 and DCT.
- EDN1 activates EDNRB/102049302 [EDNRB].
- EDNRB/102049302 [EDNRB] activates GNAO1 group (GNAO1, GNAI2, GNAI1, GNAI3).
- GNAO1 group activates PLCB2/PLCB4/PLCB1.
- PLCB2/PLCB4/PLCB1 is linked to CALM1 group (CALM1, CALM2, CALML4, 102058709 [CALM]) via Calcium cation.
- PLCB2/PLCB4/PLCB1 is linked to PRKCA/PRKCB/102049511 [PRKCG] via Diacylglycerol.
- CALM1 group activates CAMK2A/CAMK2G/CAMK2D.
- PRKCA/PRKCB/102049511 [PRKCG] acts indirectly on PRKACB.
- PRKCB activates TYR by phosphorylation.

## Genes
- POMC (102058223): pro-opiomelanocortin [K05228]
- ASIP (102052526): LOW QUALITY PROTEIN: agouti-signaling protein [K08725]
- GNAS (102059934): guanine nucleotide-binding protein G(s) subunit alpha [K04632]
- ADCY1 (102056699): adenylate cyclase type 1 [K08041; EC 4.6.1.1]
- ADCY2 (102049688): adenylate cyclase type 2 isoform X1 [K08042; EC 4.6.1.1]
- ADCY3 (102047195): LOW QUALITY PROTEIN: adenylate cyclase type 3 [K08043; EC 4.6.1.1]
- ADCY5 (102049855): adenylate cyclase type 5 isoform X1 [K08045; EC 4.6.1.1]
- ADCY6 (102050328): adenylate cyclase type 6 [K08046; EC 4.6.1.1]
- ADCY7 (102052224): adenylate cyclase type 7 [K08047; EC 4.6.1.1]
- ADCY8 (102056487): adenylate cyclase type 8 isoform X1 [K08048; EC 4.6.1.1]
- ADCY9 (102047847): adenylate cyclase type 9 [K08049; EC 4.6.1.1]
- PRKACB (102052736): cAMP-dependent protein kinase catalytic subunit beta isoform X1 [K04345; EC 2.7.11.11]
- CREB1 (102050642): cyclic AMP-responsive element-binding protein 1 isoform X1 [K05870]
- CREB3L2 (102055433): cyclic AMP-responsive element-binding protein 3-like protein 2 isoform X1 [K09048]
- CREB3L1 (102060195): cyclic AMP-responsive element-binding protein 3-like protein 1 [K09048]
- CREB3L3 (102049519): cyclic AMP-responsive element-binding protein 3-like protein 3 isoform X1 [K09048]
- CREB3 (102052762): cyclic AMP-responsive element-binding protein 3 [K09048]
- CREBBP (102056653): LOW QUALITY PROTEIN: CREB-binding protein [K04498; EC 2.3.1.48]
- EP300 (102045802): histone acetyltransferase p300 isoform X2 [K04498; EC 2.3.1.48]
- MITF (102051517): microphthalmia-associated transcription factor isoform X2 [K09455]
- WNT1 (102049459): proto-oncogene Wnt-1 [K03209]
- WNT2B (102054880): protein Wnt-2b [K00182]
- WNT2 (102050583): protein Wnt-2 [K00182]
- WNT3 (102047030): proto-oncogene Wnt-3 [K00312]
- WNT3A (102053186): protein Wnt-3a [K00312]
- 102056989: protein Wnt-4a-like [K00408]
- WNT4 (102048943): protein Wnt-4 [K00408]
- WNT5A (102054189): protein Wnt-5a [K00444]
- WNT5B (102048667): protein Wnt-5b [K00444]
- WNT6 (102054753): LOW QUALITY PROTEIN: protein Wnt-6 [K00445]
- WNT7A (102056992): protein Wnt-7a [K00572]
- WNT7B (102050340): protein Wnt-7b [K00572]
- WNT8B (102050520): protein Wnt-8b [K00714]
- WNT8A (102057135): protein Wnt-8a [K00714]
- WNT9B (102049155): protein Wnt-9b [K01064]
- WNT9A (102052387): protein Wnt-9a [K01064]
- WNT10A (102046955): protein Wnt-10a [K01357]
- WNT11 (102052267): protein Wnt-11 [K01384]
- 102047808: protein Wnt-11b-like [K01384]
- WNT16 (102051265): protein Wnt-16 [K01558]
- FZD7 (102046073): frizzled-7 [K02432]
- FZD1 (102057268): LOW QUALITY PROTEIN: frizzled-1 [K02432]
- FZD2 (102050856): frizzled-2 [K02235]
- FZD3 (102056905): frizzled-3 [K02329]
- FZD4 (102053743): frizzled-4 isoform X3 [K02354]
- FZD8 (102059977): frizzled-8 [K02375]
- FZD5 (102052498): frizzled-5 [K02375]
- FZD6 (102053441): frizzled-6 [K02376]
- FZD9 (102053410): frizzled-9 [K02842]
- FZD10 (102058060): frizzled-10 [K02842]
- GNAO1 (102052678): guanine nucleotide-binding protein G(o) subunit alpha isoform X2 [K04534]
- 102046812: guanine nucleotide-binding protein G(q) subunit alpha [K04634]
- DVL3 (102058771): segment polarity protein dishevelled homolog DVL-3 [K02353]
- DVL1 (102050159): LOW QUALITY PROTEIN: segment polarity protein dishevelled homolog DVL-1 [K02353]
- GSK3B (102059271): glycogen synthase kinase-3 beta isoform X1 [K03083; EC 2.7.11.26]
- CTNNB1 (102053189): catenin beta-1 isoform X1 [K02105]
- TCF7 (102058554): transcription factor 7 [K02620]
- TCF7L1 (102051021): transcription factor 7-like 1 [K04490]
- TCF7L2 (102053252): transcription factor 7-like 2 isoform X5 [K04491]
- LEF1 (102050307): lymphoid enhancer-binding factor 1 [K04492]
- KITLG (102046056): kit ligand [K05461]
- KIT (102058936): mast/stem cell growth factor receptor Kit [K05091; EC 2.7.10.1]
- HRAS (102055506): GTPase HRas [K02833]
- KRAS (102052019): GTPase KRas isoform X1 [K07827]
- NRAS (102054942): GTPase NRas [K07828]
- RAF1 (102051503): RAF proto-oncogene serine/threonine-protein kinase isoform X1 [K04366; EC 2.7.11.1]
- MAP2K1 (102053397): dual specificity mitogen-activated protein kinase kinase 1 isoform X1 [K04368; EC 2.7.12.2]
- MAP2K2 (102049695): dual specificity mitogen-activated protein kinase kinase 2 [K04369; EC 2.7.12.2]
- MAPK1 (102048221): LOW QUALITY PROTEIN: mitogen-activated protein kinase 1 [K04371; EC 2.7.11.24]
- TYR (102054260): tyrosinase [K00505; EC 1.14.18.1]
- TYRP1 (102052493): 5,6-dihydroxyindole-2-carboxylic acid oxidase [K00506; EC 1.14.18.-]
- DCT (102059594): L-dopachrome tautomerase [K01827; EC 5.3.3.12]
- EDN1 (102058534): endothelin-1 [K16366]
- EDNRB (102059789): endothelin receptor type B [K04198]
- 102049302: endothelin receptor type B-like [K04198]
- GNAI2 (102051232): guanine nucleotide-binding protein G(i) subunit alpha-2 [K04630]
- GNAI1 (102059982): guanine nucleotide-binding protein G(i) subunit alpha-1 [K04630]
- GNAI3 (102056299): guanine nucleotide-binding protein G(k) subunit alpha [K04630]
- PLCB2 (102048018): 1-phosphatidylinositol 4,5-bisphosphate phosphodiesterase beta-2 isoform X1 [K05858; EC 3.1.4.11]
- PLCB4 (102054421): 1-phosphatidylinositol 4,5-bisphosphate phosphodiesterase beta-4 [K05858; EC 3.1.4.11]
- PLCB1 (102048448): 1-phosphatidylinositol 4,5-bisphosphate phosphodiesterase beta-1 isoform X1 [K05858; EC 3.1.4.11]
- CALM1 (102049588): calmodulin-1 [K02183]
- CALM2 (102058651): calmodulin-2 [K02183]
- 102058709: calmodulin, striated muscle [K02183]
- CALML4 (102055619): calmodulin-like protein 4 isoform X1 [K02183]
- CAMK2A (102052104): calcium/calmodulin-dependent protein kinase type II subunit alpha isoform X1 [K04515; EC 2.7.11.17]
- CAMK2G (102057655): calcium/calmodulin-dependent protein kinase type II subunit gamma [K04515; EC 2.7.11.17]
- CAMK2D (102051471): calcium/calmodulin-dependent protein kinase type II subunit delta isoform X1 [K04515; EC 2.7.11.17]
- PRKCA (102053069): protein kinase C alpha type [K02677; EC 2.7.11.13]
- PRKCB (102047370): protein kinase C beta type [K19662; EC 2.7.11.13]
- 102049511: protein kinase C gamma type [K19663; EC 2.7.11.13]
